# Pentose phosphate pathway - Gallaecimonas kandeliae
KEGG pathway gkn00030
Organism: Gallaecimonas kandeliae (Prokaryotes > Bacteria > Enterobacteria > Gallaecimonas)
Derived from the reference map by orthology, which does not show that the pathway is active here.
Class: Metabolism > Carbohydrate metabolism

The pentose phosphate pathway is a process of glucose turnover that produces NADPH as reducing equivalents and pentoses as essential parts of nucleotides. There are two different phases in the pathway. One is irreversible oxidative phase in which glucose-6P is converted to ribulose-5P by oxidative decarboxylation, and NADPH is generated. The other is reversible non-oxidative phase in which phosphorylated sugars are interconverted to generate xylulose-5P, ribulose-5P, and ribose-5P. Phosphoribosyl pyrophosphate (PRPP) formed from ribose-5P is an activated compound used in the biosynthesis of histidine and purine/pyrimidine nucleotides. This pathway map also shows the Entner-Doudoroff pathway where 6-P-gluconate is dehydrated and then cleaved into pyruvate and glyceraldehyde-3P.

## Pentose phosphate pathway, non-oxidative phase, fructose-6P => ribose-5P (module M00007, complete in this genome)
Step 1: D-Fructose 6-phosphate + D-Glyceraldehyde 3-phosphate <=> D-Erythrose 4-phosphate + D-Xylulose 5-phosphate (R01067, EC 2.2.1.1). Catalysed by transketolase: tkt (PVT67_15945).
Step 2: D-Erythrose 4-phosphate + D-Fructose 6-phosphate <=> Sedoheptulose 7-phosphate + D-Glyceraldehyde 3-phosphate. Sedoheptulose 7-phosphate + D-Glyceraldehyde 3-phosphate <=> D-Erythrose 4-phosphate + D-Fructose 6-phosphate (R08575, EC 2.2.1.2). Catalysed by transaldolase: tal (PVT67_13700).
Step 3: Sedoheptulose 7-phosphate + D-Glyceraldehyde 3-phosphate <=> D-Ribose 5-phosphate + D-Xylulose 5-phosphate (R01641, EC 2.2.1.1). Catalysed by transketolase: tkt.
Step 4: D-Xylulose 5-phosphate <=> D-Ribulose 5-phosphate. D-Ribulose 5-phosphate <=> D-Xylulose 5-phosphate (R01529, EC 5.1.3.1). Catalysed by ribulose-phosphate 3-epimerase: rpe (PVT67_16655).
Step 5: D-Ribulose 5-phosphate <=> D-Ribose 5-phosphate. D-Ribose 5-phosphate <=> D-Ribulose 5-phosphate (R01056, EC 5.3.1.6). Catalysed by ribose 5-phosphate isomerase A: rpiA (PVT67_15870).

## Entner-Doudoroff pathway, glucose-6P => glyceraldehyde-3P + pyruvate (module M00008, complete in this genome)
Step 1: beta-D-Glucose 6-phosphate => D-Glucono-1,5-lactone 6-phosphate. beta-D-Glucose 6-phosphate + NADP+ <=> D-Glucono-1,5-lactone 6-phosphate + NADPH + H+ (R02736, EC 1.1.1.363, 1.1.1.49). Catalysed by glucose-6-phosphate 1-dehydrogenase: zwf (PVT67_07985).
Step 2: D-Glucono-1,5-lactone 6-phosphate => 6-Phospho-D-gluconate. D-Glucono-1,5-lactone 6-phosphate + H2O <=> 6-Phospho-D-gluconate (R02035, EC 3.1.1.31). Catalysed by 6-phosphogluconolactonase: pgl (PVT67_07990).
Step 3: 6-Phospho-D-gluconate => 2-Dehydro-3-deoxy-6-phospho-D-gluconate. 6-Phospho-D-gluconate <=> 2-Dehydro-3-deoxy-6-phospho-D-gluconate + H2O (R02036, EC 4.2.1.12). Catalysed by phosphogluconate dehydratase: edd (PVT67_07995).
Step 4: 2-Dehydro-3-deoxy-6-phospho-D-gluconate <=> D-Glyceraldehyde 3-phosphate + Pyruvate (R05605, EC 4.1.2.14). Catalysed by 2-dehydro-3-deoxyphosphogluconate aldolase / (4S)-4-hydroxy-2-oxoglutarate aldolase: PVT67_08000.

## Pentose phosphate pathway (Pentose phosphate cycle) (module M00004, partly present)
Step 1: beta-D-Glucose 6-phosphate => D-Glucono-1,5-lactone 6-phosphate. Reaction R02736 (zwf), as in step 1 of module M00008. Alternatively: beta-D-Glucose 6-phosphate + NAD+ <=> D-Glucono-1,5-lactone 6-phosphate + NADH + H+ (R10907, EC 1.1.1.363). Catalysed by glucose-6-phosphate 1-dehydrogenase: zwf.
Step 2: D-Glucono-1,5-lactone 6-phosphate => 6-Phospho-D-gluconate. Reaction R02035 (pgl), as in step 2 of module M00008.
Step 3: 6-Phospho-D-gluconate => D-Ribulose 5-phosphate. Reaction R01528 or R10221. No gene is listed for this step.
Step 4: D-Ribulose 5-phosphate <=> D-Xylulose 5-phosphate. Reaction R01529 (rpe), as in step 4 of module M00007.
Step 5: From the product of step 3: D-Ribulose 5-phosphate <=> D-Ribose 5-phosphate. Reaction R01056 (rpiA), as in step 5 of module M00007.
Step 6: D-Ribose 5-phosphate + D-Xylulose 5-phosphate <=> Sedoheptulose 7-phosphate + D-Glyceraldehyde 3-phosphate. Reaction R01641 (tkt), as in step 3 of module M00007.
Step 7: Sedoheptulose 7-phosphate + D-Glyceraldehyde 3-phosphate <=> D-Erythrose 4-phosphate + D-Fructose 6-phosphate. Reaction R08575 (tal), as in step 2 of module M00007.
Step 8: D-Erythrose 4-phosphate + D-Xylulose 5-phosphate <=> D-Fructose 6-phosphate + D-Glyceraldehyde 3-phosphate. Reaction R01067 (tkt), as in step 1 of module M00007.
Step 9: D-Fructose 6-phosphate <=> alpha-D-Glucose 6-phosphate. alpha-D-Glucose 6-phosphate <=> D-Fructose 6-phosphate (R13199, EC 5.3.1.9). Catalysed by glucose-6-phosphate isomerase: pgi (PVT67_13705).
Step 10: alpha-D-Glucose 6-phosphate <=> beta-D-Glucose 6-phosphate (R02739, EC 5.3.1.9). Catalysed by glucose-6-phosphate isomerase: pgi.

## Further reactions
D-Fructose 1,6-bisphosphate <=> D-Glyceraldehyde 3-phosphate. D-Fructose 1,6-bisphosphate <=> Glycerone phosphate + D-Glyceraldehyde 3-phosphate (R01068, EC 4.1.2.13). Catalysed by fructose-bisphosphate aldolase, class II: fba (PVT67_15930).
D-Ribose 5-phosphate <=> 5-Phospho-alpha-D-ribose 1-diphosphate. ATP + D-Ribose 5-phosphate <=> AMP + 5-Phospho-alpha-D-ribose 1-diphosphate (R01049, EC 2.7.6.1). Catalysed by ribose-phosphate pyrophosphokinase: PVT67_13125.
D-Fructose 1,6-bisphosphate => D-Fructose 6-phosphate. D-Fructose 1,6-bisphosphate + H2O <=> D-Fructose 6-phosphate + Orthophosphate (R00762, EC 3.1.3.11). Catalysed by fructose-1,6-bisphosphatase I: PVT67_03320.
alpha-D-Glucose 6-phosphate <=> beta-D-Fructose 6-phosphate (R02740, EC 5.3.1.9). Catalysed by glucose-6-phosphate isomerase: pgi.
alpha-D-Ribose 1-phosphate <=> D-Ribose 5-phosphate (R01057, EC 5.4.2.2, 5.4.2.7). Catalysed by phosphoglucomutase: PVT67_08165; phosphopentomutase: PVT67_14840.
2-Deoxy-D-ribose 1-phosphate <=> 2-Deoxy-D-ribose 5-phosphate (R02749, EC 5.4.2.7). Catalysed by phosphopentomutase: PVT67_14840.
2-Deoxy-D-ribose 5-phosphate <=> D-Glyceraldehyde 3-phosphate. 2-Deoxy-D-ribose 5-phosphate <=> D-Glyceraldehyde 3-phosphate + Acetaldehyde (R01066, EC 4.1.2.4). Catalysed by deoxyribose-phosphate aldolase: deoC (PVT67_14850).

## Modules complete in this genome
PRPP biosynthesis, ribose-5P => PRPP (M00005)
Pentose phosphate pathway, non-oxidative phase, fructose-6P => ribose-5P (M00007)
Entner-Doudoroff pathway, glucose-6P => glyceraldehyde-3P + pyruvate (M00008)
